Organism: Tripterygium wilfordii
Source: MapMan bin assignment (PLAZA 5.0)

Component eIF3a (3):
TWI12G0370, TWI36G0315, TWI56G0709

Component eIF3j (4):
TWI15G0329 TWI60G0785 TWI74G0632 TWI81G0860

Component eIF3k (1):
TWI34G0930

Component eIF3l (2):
TWI23G1109 TWI63G0192

Component eIF3m (2):
TWI32G0721, TWI34G1947

Component eIF3b (2):
TWI32G0606, TWI63G0006

Component eIF3c (3):
TWI74G0885, TWI77G0531, TWI53G1217

Component eIF3d (2):
TWI38G1399, TWI38G1181

Component eIF3e (2):
TWI53G0167, TWI77G0522

Component eIF3f (2):
TWI73G0284, TWI53G0350

Component eIF3g (2):
TWI15G1231, TWI63G0850

Component eIF3h (2):
TWI09G0257, TWI53G1869

Component eIF3i (2):
TWI74G1126, TWI53G0712

MapMan bin: Protein biosynthesis > translation initiation > Pre-Initiation Complex (PIC) module > eIF3 mRNA-to-PIC binding complex
Identifier: 17.4.1.3
Parent bin: Protein biosynthesis > translation initiation > Pre-Initiation Complex (PIC) module
Child terms with annotated genes: Protein biosynthesis > translation initiation > Pre-Initiation Complex (PIC) module > eIF3 mRNA-to-PIC binding complex > component eIF3a (3); Protein biosynthesis > translation initiation > Pre-Initiation Complex (PIC) module > eIF3 mRNA-to-PIC binding complex > component eIF3j (4); Protein biosynthesis > translation initiation > Pre-Initiation Complex (PIC) module > eIF3 mRNA-to-PIC binding complex > component eIF3k (1); Protein biosynthesis > translation initiation > Pre-Initiation Complex (PIC) module > eIF3 mRNA-to-PIC binding complex > component eIF3l (2); Protein biosynthesis > translation initiation > Pre-Initiation Complex (PIC) module > eIF3 mRNA-to-PIC binding complex > component eIF3m (2); Protein biosynthesis > translation initiation > Pre-Initiation Complex (PIC) module > eIF3 mRNA-to-PIC binding complex > component eIF3b (2); Protein biosynthesis > translation initiation > Pre-Initiation Complex (PIC) module > eIF3 mRNA-to-PIC binding complex > component eIF3c (3); Protein biosynthesis > translation initiation > Pre-Initiation Complex (PIC) module > eIF3 mRNA-to-PIC binding complex > component eIF3d (2); Protein biosynthesis > translation initiation > Pre-Initiation Complex (PIC) module > eIF3 mRNA-to-PIC binding complex > component eIF3e (2); Protein biosynthesis > translation initiation > Pre-Initiation Complex (PIC) module > eIF3 mRNA-to-PIC binding complex > component eIF3f (2); Protein biosynthesis > translation initiation > Pre-Initiation Complex (PIC) module > eIF3 mRNA-to-PIC binding complex > component eIF3g (2); Protein biosynthesis > translation initiation > Pre-Initiation Complex (PIC) module > eIF3 mRNA-to-PIC binding complex > component eIF3h (2); Protein biosynthesis > translation initiation > Pre-Initiation Complex (PIC) module > eIF3 mRNA-to-PIC binding complex > component eIF3i (2)
